Flp/Tad pili in Photobacterium profundum SS9

Genome GCF_000196255.1 (Gammaproteobacteria); 11 of 12 orthologous groups present.

- CpaA, Flp/Tad pilus assembly peptidase CpaA/TadV (COG4960): PBPR_RS12685 (WP_231854950.1, 138 aa), PBPR_RS21480 (WP_041395002.1, 168 aa)
- CpaB, Flp/Tad pilus assembly protein CpaB/RcpC (COG3745): PBPR_RS12690 (WP_011219160.1, 284 aa), PBPR_RS21470 (WP_011220702.1, 264 aa)
- CpaC, Flp/Tad pilus assembly secretin CpaC/RcpA (COG4964): PBPR_RS12695 (WP_011219161.1, 461 aa), PBPR_RS21465 (WP_011220701.1, 296 aa)
- CpaE, Flp/Tad pilus assembly ATPase CpaE/TadZ, contains N-terminal REC/TadZ_N domain (COG4963): PBPR_RS12705 (WP_011219163.1, 421 aa), PBPR_RS21430 (WP_011220695.1, 412 aa)
- CpaF, Flp/Tad pilus assembly ATPase CpaF/TadA (COG4962): PBPR_RS12710 (WP_011219164.1, 424 aa), PBPR_RS21425 (WP_011220694.1, 462 aa), PBPR_RS26525 (WP_041395355.1, 309 aa)
- Flp, Flp/Tad pilus pilin protein Flp (COG3847): PBPR_RS12680 (WP_041394416.1, 68 aa)
- TadB, Flp/Tad pilus assembly platform protein TadB (COG4965): PBPR_RS12715 (WP_011219165.1, 302 aa), PBPR_RS12720 (WP_011219166.1, 283 aa), PBPR_RS21420 (WP_041394998.1, 324 aa)
- TadC, Flp/Tad pilus assembly platform protein TadC (COG2064): PBPR_RS21415 (WP_011220692.1, 322 aa)
- TadD, Flp/Tad pilus assembly pilotin TadD, contains TPR repeats (COG5010): PBPR_RS12725 (WP_011219167.1, 253 aa), PBPR_RS21410 (WP_011220691.1, 361 aa)
- TadE, Flp/Tad pilus assembly protein TadE/TadG (TadG includes C-terminal von Willebrand factor A (vWFA) domain) (COG4961): PBPR_RS12730 (WP_041394417.1, 157 aa), PBPR_RS12740 (WP_231854951.1, 509 aa), PBPR_RS21445 (WP_011220698.1, 436 aa)
- TadF, Flp/Tad pilus pilin protein TadF (COG6007): PBPR_RS12735 (WP_011219168.1, 185 aa)
Not found in this genome: RcpB (COG6008)
